MapMan bin: RNA biosynthesis > transcriptional regulation > MYB  transcription factor superfamily > transcription factor (MYB-related)
Species: Phyllostachys edulis
Database: MapMan bin assignment (PLAZA 5.0)
Identifier: 15.5.2.2
Parent bin: RNA biosynthesis > transcriptional regulation > MYB  transcription factor superfamily

Genes assigned to this bin (58):
PH02Gene00315, PH02Gene01334, PH02Gene02572, PH02Gene02900, PH02Gene02910, PH02Gene04096, PH02Gene04228, PH02Gene05008, PH02Gene05350, PH02Gene05394, PH02Gene06192, PH02Gene06298, PH02Gene07703, PH02Gene08204, PH02Gene08434, PH02Gene11386, PH02Gene11643, PH02Gene12587, PH02Gene12595, PH02Gene12731, PH02Gene14104, PH02Gene14939, PH02Gene15472, PH02Gene19139, PH02Gene19971,
PH02Gene22377, PH02Gene25504, PH02Gene26363, PH02Gene26882, PH02Gene26888, PH02Gene27043, PH02Gene27044, PH02Gene28955, PH02Gene30665, PH02Gene31021, PH02Gene32472, PH02Gene32551, PH02Gene32703, PH02Gene33113, PH02Gene33136, PH02Gene33240, PH02Gene33665, PH02Gene33670, PH02Gene33671, PH02Gene34753, PH02Gene35782, PH02Gene36756, PH02Gene38298, PH02Gene38509, PH02Gene38600,
PH02Gene39271, PH02Gene42224, PH02Gene44127, PH02Gene45410, PH02Gene45518, PH02Gene45524, PH02Gene45861, PH02Gene48324
